Glycolysis in Phaeobacter porticola

Class: Carbohydrate degradation. Proteins placed by automatic annotation (unreviewed entries).

Sub-pathway: D-glyceraldehyde 3-phosphate and glycerone phosphate from D-glucose
Step 2 of 4: glucose-6-phosphate isomerase (EC 5.3.1.9). Genes: pgi (PhaeoP97_00713, A0A1L3I1Y1)
  alpha-D-glucose 6-phosphate = beta-D-fructose 6-phosphate [RHEA:11816]

Sub-pathway: D-glyceraldehyde 3-phosphate from glycerone phosphate
Step 1 of 1: triose-phosphate isomerase (EC 5.3.1.1). Genes: tpiA (PhaeoP97_02061, A0A1L3I632)
  D-glyceraldehyde 3-phosphate = dihydroxyacetone phosphate [RHEA:18585]

Sub-pathway: pyruvate from D-glyceraldehyde 3-phosphate
Step 2 of 5: phosphoglycerate kinase (EC 2.7.2.3). Genes: pgk (PhaeoP97_01774, A0A1L3I517)
  (2R)-3-phosphoglycerate + ATP = (2R)-3-phospho-glyceroyl phosphate + ADP [RHEA:14801]
Step 3 of 5: phosphoglycerate mutase (2,3-diphosphoglycerate-dependent) (EC 5.4.2.11); phosphoglycerate mutase (2,3-diphosphoglycerate-independent) (EC 5.4.2.12). Genes: gpmI (PhaeoP97_03082, A0A1L3I8M5)
  (2R)-2-phosphoglycerate = (2R)-3-phosphoglycerate [RHEA:15901]
Step 4 of 5: phosphopyruvate hydratase (EC 4.2.1.11). Genes: eno (PhaeoP97_01138, A0A1L3I359)
  (2R)-2-phosphoglycerate = phosphoenolpyruvate + H2O [RHEA:10164]
Step 5 of 5: pyruvate kinase (EC 2.7.1.40). Genes: pykA (PhaeoP97_02498, A0A1L3I721)
  pyruvate + ATP = phosphoenolpyruvate + ADP + H(+) [RHEA:18157]

Not placed at a step:
Other members. Genes: fda (PhaeoP97_02259, A0A1L3I6B4)
